Organism: Spirodela polyrhiza
Source: MapMan bin assignment (MapMan store resource 545)

Sensing and signalling (3):
spipo18g0020600, spipo19g0019000, spipo1g0093700

MapMan bin: External stimuli response > carbon dioxide
Identifier: 26.2
Parent bin: External stimuli response
Child terms with annotated genes: External stimuli response > carbon dioxide > sensing and signalling (3)
